Enterobacterial common antigen biosynthesis in Moellerella wisconsensis ATCC 35017

Class: Bacterial outer membrane biogenesis. Proteins placed by automatic annotation (unreviewed entries).

Member: dTDP-4-amino-4,6-dideoxygalactose transaminase (EC 2.6.1.59). Genes: wecE (M992_0430, A0A0N0IBY8)
  dTDP-4-amino-4,6-dideoxy-alpha-D-galactose + 2-oxoglutarate = dTDP-4-dehydro-6-deoxy-alpha-D-glucose + L-glutamate [RHEA:10368]
Member: UDP-N-acetylglucosamine 2-epimerase (non-hydrolyzing) (EC 5.1.3.14). Genes: wecB (M992_0435, A0A0N1KIM4)
  UDP-N-acetyl-alpha-D-glucosamine = UDP-N-acetyl-alpha-D-mannosamine [RHEA:17213]
Member: UDP-N-acetyl-D-mannosamine dehydrogenase (EC 1.1.1.336). Genes: wecC (M992_0434, A0A0N0ZBL4)
  UDP-N-acetyl-alpha-D-mannosamine + 2 NAD(+) + H2O = UDP-N-acetyl-alpha-D-mannosaminouronate + 2 NADH + 3 H(+) [RHEA:25780]
Member: UDP-N-acetylglucosamine--undecaprenyl-phosphate N-acetylglucosaminephosphotransferase (EC 2.7.8.33). Genes: wecA (M992_0437, A0A0N0IC27)
  di-trans,octa-cis-undecaprenyl phosphate + UDP-N-acetyl-alpha-D-glucosamine = N-acetyl-alpha-D-glucosaminyl-di-trans,octa-cis-undecaprenyl diphosphate + UMP [RHEA:28090]
Member: lipopolysaccharide N-acetylmannosaminouronosyltransferase (EC 2.4.1.180). Genes: wecG (M992_0426, A0A0N0Z9K6)
  UDP-N-acetyl-alpha-D-mannosaminouronate + N-acetyl-alpha-D-glucosaminyl-di-trans,octa-cis-undecaprenyl diphosphate = beta-D-ManNAcA-(1->4)-alpha-D-GlcNAc-di-trans,octa-cis-undecaprenyl diphosphate + UDP + H(+) [RHEA:28366]
Member: TDP-N-acetylfucosamine:lipid II N-acetylfucosaminyltransferase (EC 2.4.1.325). Genes: wecF (M992_0428, A0A0N0IC96)
  beta-D-ManNAcA-(1->4)-alpha-D-GlcNAc-di-trans,octa-cis-undecaprenyl diphosphate + dTDP-4-acetamido-4,6-dideoxy-alpha-D-galactose = alpha-D-FucNAc4-(1->4)-beta-D-ManNAcA-(1->4)-D-GlcNAc-undecaprenyl diphosphate + dTDP + H(+) [RHEA:28759]
Member: dTDP-4-amino-4,6-dideoxy-D-galactose acyltransferase (EC 2.3.1.210). Genes: wecD (M992_0431, A0A0N0ZAF6)
  dTDP-4-amino-4,6-dideoxy-alpha-D-galactose + acetyl-CoA = dTDP-4-acetamido-4,6-dideoxy-alpha-D-galactose + CoA + H(+) [RHEA:34443]
Other members. Genes: wzxE (M992_0429, A0A0N0IBX8), wzyE (M992_0427, A0A0N0IC24), wzzE (M992_0436, A0A0N0Z9L6)
